Thiamine biosynthesis in Vescimonas fastidiosa MM35

Genome GCF_018326305.1 (Clostridia); 5 of 11 orthologous groups present.

- ThiD, Hydroxymethylpyrimidine/phosphomethylpyrimidine kinase (COG0351; EC 2.7.1.49;EC 2.7.4.7): KI236_RS01500 (WP_212818666.1, 268 aa)
  4-amino-5-hydroxymethyl-2-methylpyrimidine + ATP = 4-amino-2-methyl-5-(phosphooxymethyl)pyrimidine + ADP + H(+); 4-amino-2-methyl-5-(phosphooxymethyl)pyrimidine + ATP = 4-amino-2-methyl-5-(diphosphooxymethyl)pyrimidine + ADP
- ThiE, Thiamine monophosphate synthase (COG0352; EC 2.5.1.3): KI236_RS01505 (WP_212818668.1, 211 aa)
  (1) 2-[(2R,5Z)-2-carboxy-4-methylthiazol-5(2H)-ylidene]ethyl phosphate + 4-amino-2-methyl-5-(diphosphooxymethyl)pyrimidine + 2 H(+) = thiamine phosphate + CO2 + diphosphate. (2) 2-(2-carboxy-4-methylthiazol-5-yl)ethyl phosphate + 4-amino-2-methyl-5-(diphosphooxymethyl)pyrimidine + 2 H(+) = thiamine phosphate + CO2 + diphosphate. (3) 4-methyl-5-(2-phosphooxyethyl)-thiazole + 4-amino-2-methyl-5-(diphosphooxymethyl)pyrimidine + H(+) = thiamine phosphate + diphosphate
- ThiI, Adenylyl- and sulfurtransferase ThiI (COG0301; EC 2.8.1.4): KI236_RS09070 (WP_212821307.1, 390 aa)
  [ThiI sulfur-carrier protein]-S-sulfanyl-L-cysteine + a uridine in tRNA + 2 reduced [2Fe-2S]-[ferredoxin] + ATP + H(+) = [ThiI sulfur-carrier protein]-L-cysteine + a 4-thiouridine in tRNA + 2 oxidized [2Fe-2S]-[ferredoxin] + AMP + diphosphate
- ThiM, Hydroxyethylthiazole kinase (COG2145; EC 2.7.1.50): KI236_RS01510 (WP_212818670.1, 269 aa)
  5-(2-hydroxyethyl)-4-methylthiazole + ATP = 4-methyl-5-(2-phosphooxyethyl)-thiazole + ADP + H(+)
- ThiN, Thiamine pyrophosphokinase (COG1564; EC 2.7.6.2): KI236_RS01055 (WP_212818587.1, 204 aa)
  thiamine + ATP = thiamine diphosphate + AMP + H(+)
Not found in this genome: ThiC (COG0422), ThiS (COG2104), ThiG (COG2022), ThiH (COG1060), ThiL (COG0611), ThiR (COG1992)
